Amino sugar and nucleotide sugar metabolism in Kineothrix alysoides
Subsystem of Clostridium_sp__KNHs209_SEED_model (LuisSoares/MMinte), a genome-scale metabolic model of Kineothrix alysoides. It holds 16 reactions and 24 genes.
The model file names no subsystems; reactions are grouped by the subsystem or pathway that their identifiers have in BiGG, VMH, KEGG or MetaCyc, so a group may be only a fragment of its pathway.

reaction | equation | compartment | EC | gene rule | PMID
rxn01287_c0: ATP:L-arabinose 1-phosphotransferase | ATP + L-Arabinose <-> ADP + H+ + beta-L-Arabinose 1-phosphate | cytosol_0 | 2.7.1.46 | fig|1469948.3.peg.2356 | -
rxn01505_c0: N-Acetyl-D-glucosamine 1-phosphate 1,6-phosphomutase | N-Acetyl-D-glucosamine 6-phosphate <-> N-Acetyl-D-glucosamine1-phosphate | cytosol_0 | 5.4.2.3 | fig|1469948.3.peg.1535 | -
rxn00293_c0: UTP:N-acetyl-alpha-D-glucosamine-1-phosphate uridylyltransferase | UTP + N-Acetyl-D-glucosamine1-phosphate <-> PPi + UDP-N-acetylglucosamine | cytosol_0 | 2.7.7.23 | (fig|1469948.3.peg.1454 and unknown gene) or fig|1469948.3.peg.2560 or (fig|1469948.3.peg.2731 or fig|1469948.3.peg.2730) | -
rxn00295_c0: UDP-N-acetyl-D-glucosamine 4-epimerase | UDP-N-acetylglucosamine <-> UDP-N-acetyl-D-galactosamine | cytosol_0 | 5.1.3.2, 5.1.3.7 | fig|1469948.3.peg.2559 or fig|1469948.3.peg.3835 | -
rxn00461_c0: Phosphoenolpyruvate UDP N acetyl D glucosamine 1 carboxyvinyl transferase | UDP-N-acetylglucosamine + Phosphoenolpyruvate <-> Phosphate + UDP-N-acetylglucosamine enolpyruvate | cytosol_0 | 2.5.1.7 | fig|1469948.3.peg.831 or fig|1469948.3.peg.2550 | -
rxn02285_c0: UDP-N-acetylmuramate:NADP+ oxidoreductase | NADP + UDP-MurNAc <-> NADPH + H+ + UDP-N-acetylglucosamine enolpyruvate | cytosol_0 | 1.1.1.158, 1.3.1.98 | fig|1469948.3.peg.3648 | -
rxn00297_c0: UDP-N-acetyl-D-glucosamine 2-epimerase | UDP-N-acetylglucosamine -> UDP-N-acetyl-D-mannosamine | cytosol_0 | 5.1.3.14 | unknown gene | -
rxn01484_c0: N-Acetyl-D-glucosamine-6-phosphate amidohydrolase | H2O + N-Acetyl-D-glucosamine 6-phosphate <-> Acetate + D-Glucosamine phosphate | cytosol_0 | 3.5.1.25 | fig|1469948.3.peg.1181 | -
rxn00552_c0: D glucosamine 6 phosphate aminohydrolase ketol isomerizing | H2O + D-Glucosamine phosphate -> NH3 + D-fructose-6-phosphate | cytosol_0 | 3.5.99.6 | fig|1469948.3.peg.3594 or fig|1469948.3.peg.1180 | -
rxn01485_c0: D-Glucosamine 1-phosphate 1,6-phosphomutase | D-Glucosamine1-phosphate <-> D-Glucosamine phosphate | cytosol_0 | 5.4.2.10 | fig|1469948.3.peg.3788 or fig|1469948.3.peg.12 | -
rxn00016_c0: chitobiose N acetylglucosaminohydrolase | H2O + Chitobiose -> 2 N-Acetyl-D-glucosamine | cytosol_0 | 3.2.1.52 | fig|1469948.3.peg.347 | -
rxn00897_c0: N acetyl D glucosamine 2 epimerase | N-Acetyl-D-glucosamine <-> N-Acetyl-D-mannosamine | cytosol_0 | 2.7.1.59, 5.1.3.8 | fig|1469948.3.peg.3719 | -
rxn01316_c0: phosphoenolpyruvate N acetyl D mannosamine C 1 carboxyvinyltransferase phosphate hydrolysing 2 carboxy 2 oxoethyl forming | H2O + Phosphoenolpyruvate + N-Acetyl-D-mannosamine -> Phosphate + Neu5Ac | cytosol_0 | 2.5.1.56, 4.1.3.19 | fig|1469948.3.peg.3815 | -
rxn00827_c0: CTP N acetylneuraminate cytidylyltransferase | CTP + Neu5Ac -> PPi + H+ + CMP-N-acetylneuraminate | cytosol_0 | 2.7.7.43 | fig|1469948.3.peg.3814 or fig|1469948.3.peg.3813 or fig|1469948.3.peg.220 | -
rxn03638_c0: Acetyl-CoA:D-glucosamine-1-phosphate N-acetyltransferase | Acetyl-CoA + D-Glucosamine1-phosphate -> CoA + H+ + N-Acetyl-D-glucosamine1-phosphate | cytosol_0 | 2.3.1.157 | fig|1469948.3.peg.1454 and unknown gene | -
rxn01455_c0: ATP:D-galacturonate 1-phosphotransferase | ATP + D-Galacturonate <-> ADP + H+ + D-Galacturonate 1-phosphate | cytosol_0 | 2.7.1.44 | fig|1469948.3.peg.698 or fig|1469948.3.peg.841 | -

Genes: fig|1469948.3.peg.3814, fig|1469948.3.peg.3813, fig|1469948.3.peg.220, fig|1469948.3.peg.2356, fig|1469948.3.peg.2559, fig|1469948.3.peg.3835, fig|1469948.3.peg.1535, fig|1469948.3.peg.1181, fig|1469948.3.peg.3815, fig|1469948.3.peg.3594, fig|1469948.3.peg.1180, fig|1469948.3.peg.3648, fig|1469948.3.peg.831, fig|1469948.3.peg.2550, fig|1469948.3.peg.347, fig|1469948.3.peg.1454, fig|1469948.3.peg.698, fig|1469948.3.peg.841, fig|1469948.3.peg.3719, fig|1469948.3.peg.3788, fig|1469948.3.peg.12, fig|1469948.3.peg.2560, fig|1469948.3.peg.2731, fig|1469948.3.peg.2730